A KEGG organism pathway
Organism: Betta splendens (Siamese fighting fish) (Eukaryotes > Animals > Fishes > other Teleostei)
The steps and any description are KEGG's general ones. This genome's genes are matched to them by orthology.

## Interactions and regulation (reference wiring, genes placed by orthology)
- Key: -> activation, -| inhibition, => induced expression, =| repressed expression, --- binding, -+- dissociation, ..> indirect effect, -/- lost interaction, ... state change.
- nectin1b group (nectin1b, nectin1a, nectin3a, nectin3b, nectin4a, 114847079 [NECTIN1], 114847081 [NECTIN1], 114847083 [NECTIN1], 114847084 [NECTIN1], 114847080 [NECTIN1], si:ch73-22o12.1, 114844619 [NECTIN4]) --- nectin1b group
- nectin1b group -> 114844145 [PARD3]
- nectin1b group ..> src/114855378 [SRC]
- src/114855378 [SRC] -> farp2 (phosphorylation)
- src/114855378 [SRC] ..> rac1a group (rac1a, rac1b, rac2, 114861634 [RAC2], 114861642 [RAC2], 114861647 [RAC2], 114845979 [RAC3])
- farp2 -> cdc42l group (cdc42l, 114866173 [CDC42], 114859401 [CDC42], 114855655 [CDC42])
- cdc42l group -> waslb/wasla/si:dkey-197j19.6; wasb; iqgap1
- cdc42l group ..> rac1a group
- waslb/wasla/si:dkey-197j19.6 -> actb2/actb1
- actb2/actb1 --- actn4/actn1; 114845990 [VCL]/114870833 [VCL]; tjp1a/tjp1b; ctnna1/ctnna2
- actn4/actn1 --- lmo7a/114851902 [LMO7]; ssx2ipa/114854442 [SSX2IP]/si:ch211-286b5.4
- lmo7a/114851902 [LMO7] --- 114848753 [AF6]/114849151 [AF6]
- 114848753 [AF6]/114849151 [AF6] --- nectin1b group
- 114848753 [AF6]/114849151 [AF6] -> actb2/actb1
- ssx2ipa/114854442 [SSX2IP]/si:ch211-286b5.4 --- 114848753 [AF6]/114849151 [AF6]
- ctnna1/ctnna2 --- actn4/actn1; 114845990 [VCL]/114870833 [VCL]; ctnnb1/114865743 [CTNNB1]
- 114845990 [VCL]/114870833 [VCL] --- 114870501 [SORBS1]
- 114870501 [SORBS1] --- 114848753 [AF6]/114849151 [AF6]
- wasb -> actb2/actb1
- iqgap1 -> actb2/actb1
- rac1a group -> iqgap1; the complex of wasf2 group (wasf2, wasf1, wasf3a, wasf3b, 114857628 [WASF3]) + baiap2b/baiap2a/zgc:158689
- the complex of wasf2 group + baiap2b/baiap2a/zgc:158689 -> actb2/actb1
- ctnnd1/114864508 [CTNND1] -> rac1b group (rac1a, rac1b, cdc42l, rac2, 114866173 [CDC42], 114859401 [CDC42], 114855655 [CDC42], 114861634 [RAC2], 114861642 [RAC2], 114861647 [RAC2], 114845979 [RAC3])
- rac1b group -| iqgap1
- acp1 -> ctnnb1/114865743 [CTNNB1] (dephosphorylation)
- 114843946 [PTPRM]/114853948 [PTPRM] -> ctnnb1/114865743 [CTNNB1]; ctnnd1/114864508 [CTNND1] (dephosphorylation)
- 114842098 [CDH1] group (114842098 [CDH1], 114865912 [CDH1], 114870416 [CDH1], 114870843 [CDH1]) --- 114842098 [CDH1] group; ctnnb1/114865743 [CTNNB1]
- csnk2a4 group (csnk2a4, csnk2a2b, csnk2b, 114843424 [CSNK2A], 114852260 [CSNK2A], 114842474 [CSNK2B]) -> ctnnb1/114865743 [CTNNB1] (phosphorylation)
- rhoaa group (rhoaa, rhoab, 114858233 [RHOA], 114858620 [RHOA], 114855843 [RHOA], 114856260 [RHOA]) -> actb2/actb1
- ptprb/114857010 [PTPRB] -> ctnnb1/114865743 [CTNNB1] (dephosphorylation)
- ptprfa/114844950 [PTPRF] -> ctnnb1/114865743 [CTNNB1] (dephosphorylation)
- ptpn1 -> ctnnb1/114865743 [CTNNB1] (dephosphorylation)
- ptpn6 -> ctnnd1/114864508 [CTNND1] (dephosphorylation)
- ptprja -> ctnnd1/114864508 [CTNND1] (dephosphorylation)
- ctnnd1/114864508 [CTNND1] -| rhoaa group
- tcf7 group (tcf7, tcf7l1b, tcf7l2, lef1, 114866425 [TCF7L1]) --- ctnnb1/114865743 [CTNNB1]
- igf1rb/igf1ra -| ctnnb1/114865743 [CTNNB1] (phosphorylation)
- ctnnb1/114865743 [CTNNB1] -> ctnnb1/114865743 [CTNNB1]
- 114842098 [CDH1] group -+- 114842098 [CDH1] group; ctnnb1/114865743 [CTNNB1]
- iqgap1 -| ctnnb1/114865743 [CTNNB1]
- src/114855378 [SRC] -| ctnnb1/114865743 [CTNNB1] (phosphorylation)
- yes1/114854215 [YES1] -| ctnnd1/114864508 [CTNND1] (phosphorylation)
- yes1/114854215 [YES1] -> fyna/fynb; fer (phosphorylation)
- fer -| ctnnb1/114865743 [CTNNB1]; ctnnd1/114864508 [CTNND1] (phosphorylation)
- fyna/fynb -| ctnnb1/114865743 [CTNNB1]; ctnnd1/114864508 [CTNND1] (phosphorylation)
- ctnna1/ctnna2 -+- ctnnb1/114865743 [CTNNB1]; actb2/actb1
- ctnna1/ctnna2 --- tjp1a/tjp1b; 114848753 [AF6]/114849151 [AF6]
- actb2/actb1 --- 114848753 [AF6]/114849151 [AF6]
- cdh5 --- cdh5
- cdh5 --- ctnnb1/114865743 [CTNNB1]
- ctnnb1/114865743 [CTNNB1] --- ccm2
- ccm2 --- pdcd10b/114867861 [PDCD10]; smurf2/smurf1/114861380 [SMURF]
- smurf2/smurf1/114861380 [SMURF] -| rhoaa group (ubiquitination)
- rhoaa group -> rock1/rock2a/114849611 [ROCK2]
- rock1/rock2a/114849611 [ROCK2] -> myl2b group (myl2b, myl2a, myl7, myl9b, myl12.2, mylpfb, mylpfa, 114867390 [MYL5], 114853635 [MYL12]) (phosphorylation)
- met -| ctnnd1/114864508 [CTNND1]; ctnnb1/114865743 [CTNNB1] (phosphorylation)
- egfra/erbb2/114853312 [EGFR] -| ctnnd1/114864508 [CTNND1]; ctnnb1/114865743 [CTNNB1] (phosphorylation)
- egfra/erbb2/114853312 [EGFR] ..> mapk3/mapk1
- mapk3/mapk1 ..> snai2
- fgfr1b/fgfr1a ..> snai1b/snai1a
- tgfbr2l/tgfbr1b/114865692 [TGFBR2] ..> snai1b/snai1a; the complex of smad10a group (smad10a, smad4a, 114842818 [SMAD4], 114862819 [SMAD4]) + smad3a/smad3b
- heg1 --- krit1
- krit1 --- ccm2; rap1aa/114855366 [RAP1A]/114862548 [RAP1B]
- rap1aa/114855366 [RAP1A]/114862548 [RAP1B] --- the complex of rasip1 + radil/radil2a/114846327 [RADIL]
- arhgap29a/114844692 [ARHGAP29] --- rasip1
- arhgap29a/114844692 [ARHGAP29] -| rhoaa group
- rasip1 --- the complex of rasip1 + radil/radil2a/114846327 [RADIL]
- map3k7/114848301 [MAP3K7] -> nlk2/114860083 [NLK]/114860653 [NLK] (phosphorylation)

## Genes
- 114847079: uncharacterized protein LOC114847079 isoform X1 [K06081]
- 114847081: nectin-3-like isoform X1 [K06081]
- 114847083: nectin-3-like isoform X1 [K06081]
- 114847084: nectin-4-like isoform X1 [K06081]
- nectin1b (114867676): nectin cell adhesion molecule 1b isoform X7 [K06081]
- nectin1a (114869607): nectin cell adhesion molecule 1a isoform X1 [K06081]
- 114847080: nectin-4-like [K06081]
- si:ch73-22o12.1 (114842929): poliovirus receptor homolog isoform X1 [K06531]
- nectin3a (114868353): nectin-3-like protein [K06592]
- nectin3b (114869555): nectin-3-like protein isoform X1 [K06592]
- 114844619: nectin-4-like isoform X1 [K06593]
- nectin4a (114866829): nectin-4 isoform X1 [K06593]
- 114844145: LOW QUALITY PROTEIN: partitioning defective 3 homolog [K04237]
- src (114858580): proto-oncogene tyrosine-protein kinase Src isoform X1 [K05704; EC 2.7.10.2]
- 114855378: proto-oncogene tyrosine-protein kinase Src-like isoform X1 [K05704; EC 2.7.10.2]
- farp2 (114853767): FERM, ARHGEF and pleckstrin domain-containing protein 2 isoform X2 [K06082]
- cdc42l (114842974): cell division cycle 42, like [K04393]
- 114866173: cell division control protein 42 homolog isoform X1 [K04393]
- 114859401: cell division control protein 42 homolog isoform X1 [K04393]
- 114855655: cell division control protein 42 homolog isoform X1 [K04393]
- rac1a (114845922): ras-related C3 botulinum toxin substrate 1 [K04392]
- rac1b (114860501): ras-related C3 botulinum toxin substrate 1b [K04392]
- rac2 (114861619): ras-related C3 botulinum toxin substrate 2 isoform X1 [K07860]
- 114861634: Ras-related C3 botulinum toxin substrate 2 [K07860]
- 114861642: Ras-related C3 botulinum toxin substrate 2 [K07860]
- 114861647: Ras-related C3 botulinum toxin substrate 2 [K07860]
- 114845979: Ras-related C3 botulinum toxin substrate 3 [K07861]
- si:dkey-197j19.6 (114855187): actin nucleation-promoting factor WAS [K23612]
- waslb (114861783): WASP like actin nucleation promoting factor b isoform X1 [K23612]
- wasla (114857461): WASP like actin nucleation promoting factor a isoform X1 [K23612]
- wasb (114858219): WASP actin nucleation promoting factor b isoform X1 [K05747]
- iqgap1 (114851805): ras GTPase-activating-like protein IQGAP1 [K16848]
- zgc:158689 (114842769): brain-specific angiogenesis inhibitor 1-associated protein 2 isoform X1 [K05627]
- baiap2b (114845868): brain-specific angiogenesis inhibitor 1-associated protein 2 isoform X1 [K05627]
- baiap2a (114859791): brain-specific angiogenesis inhibitor 1-associated protein 2a isoform X1 [K05627]
- wasf1 (114849289): actin-binding protein WASF1 isoform X1 [K05753]
- wasf2 (114865780): wiskott-Aldrich syndrome protein family member 2 [K05748]
- wasf3a (114870004): actin-binding protein WASF3 isoform X1 [K06083]
- wasf3b (114852983): wiskott-Aldrich syndrome protein family member 3b [K06083]
- 114857628: actin-binding protein WASF3 isoform X1 [K06083]
- 114848753: afadin [K05702]
- 114849151: LOW QUALITY PROTEIN: afadin-like [K05702]
- 114851902: LIM domain only protein 7-like isoform X1 [K06084]
- lmo7a (114847203): LIM domain only protein 7 isoform X9 [K06084]
- ssx2ipa (114843949): synovial sarcoma, X breakpoint 2 interacting protein a isoform X1 [K06085]
- 114854442: afadin- and alpha-actinin-binding protein-like isoform X1 [K06085]
- si:ch211-286b5.4 (114863262): afadin- and alpha-actinin-binding protein isoform X1 [K06085]
- 114870501: sorbin and SH3 domain containing protein 1 [K06086]
- actn4 (114867810): alpha-actinin-4 isoform X1 [K05699]
- actn1 (114848377): alpha-actinin-1 isoform X1 [K05699]
- 114845990: vinculin [K05700]
- 114870833: vinculin-like isoform X1 [K05700]
- tjp1a (114851841): tight junction protein ZO-1 isoform X1 [K05701]
- tjp1b (114857079): tight junction protein ZO-1 isoform X7 [K05701]
- 114842098: B-cadherin-like isoform X1 [K05689]
- 114865912: B-cadherin-like isoform X1 [K05689]
- 114870416: B-cadherin-like [K05689]
- 114870843: cadherin-1-like [K05689]
- ctnnd1 (114862451): catenin delta-1 isoform X1 [K05690]
- 114864508: catenin delta-1-like isoform X1 [K05690]
- ctnnb1 (114843004): catenin beta-1 [K02105]
- 114865743: catenin beta 1 [K02105]
- ctnna1 (114864718): catenin alpha-1 [K05691]
- ctnna2 (114860774): catenin alpha-2 isoform X1 [K05691]
- actb2 (114860257): actin, cytoplasmic 2 [K05692]
- actb1 (114854321): actin, cytoplasmic 1 [K05692]
- 114858233: rho-related GTP-binding protein RhoA-C-like [K04513]
- 114858620: rho-related GTP-binding protein RhoA-D-like [K04513]
- rhoaa (114859320): rho-related GTP-binding protein RhoA-A [K04513]
- rhoab (114859359): rho-related GTP-binding protein RhoA-B isoform X1 [K04513]
- 114855843: rho-related GTP-binding protein RhoA-B [K04513]
- 114856260: rho-related GTP-binding protein RhoA-D [K04513]
- acp1 (114849490): low molecular weight phosphotyrosine protein phosphatase isoform X2 [K14394; EC 3.1.3.2, 3.1.3.48]
- 114843946: receptor-type tyrosine-protein phosphatase mu-like isoform X1 [K05693; EC 3.1.3.48]
- 114853948: receptor-type tyrosine-protein phosphatase mu-like isoform X2 [K05693; EC 3.1.3.48]
- ptprb (114862491): receptor-type tyrosine-protein phosphatase beta [K05694; EC 3.1.3.48]
- 114857010: receptor-type tyrosine-protein phosphatase beta-like isoform X1 [K05694; EC 3.1.3.48]
- 114844950: receptor-type tyrosine-protein phosphatase F isoform X1 [K05695; EC 3.1.3.48]
- ptprfa (114853881): protein tyrosine phosphatase receptor type Fa isoform X1 [K05695; EC 3.1.3.48]
- ptpn1 (114858652): tyrosine-protein phosphatase non-receptor type 1 isoform X1 [K05696; EC 3.1.3.48]
- ptpn6 (114842920): tyrosine-protein phosphatase non-receptor type 6 isoform X2 [K05697; EC 3.1.3.48]
- ptprja (114857259): receptor-type tyrosine-protein phosphatase eta [K05698; EC 3.1.3.48]
- 114843424: casein kinase II subunit alpha-like [K03097; EC 2.7.11.1]
- 114852260: casein kinase II subunit alpha'-like [K03097; EC 2.7.11.1]
- csnk2a4 (114855168): casein kinase II subunit alpha [K03097; EC 2.7.11.1]
- csnk2a2b (114856854): casein kinase II subunit alpha' [K03097; EC 2.7.11.1]
- 114842474: casein kinase II subunit beta-like [K03115]
- csnk2b (114865261): casein kinase II subunit beta [K03115]
- tcf7 (114869348): transcription factor 7 isoform X1 [K02620]
- 114866425: transcription factor 7-like 1-B [K04490]
- tcf7l1b (114861532): transcription factor 7-like 1-B isoform X1 [K04490]
- tcf7l2 (114846309): transcription factor 7-like 2 isoform X3 [K04491]
- lef1 (114862393): lymphoid enhancer-binding factor 1 isoform X1 [K04492]
- igf1rb (114852027): insulin-like growth factor 1b receptor isoform X1 [K05087; EC 2.7.10.1]
- igf1ra (114856925): insulin-like growth factor 1a receptor [K05087; EC 2.7.10.1]
- insra (114844025): insulin receptor a [K04527; EC 2.7.10.1]
- insrb (114854523): insulin receptor b [K04527; EC 2.7.10.1]
- met (114857516): hepatocyte growth factor receptor [K05099; EC 2.7.10.1]
- egfra (114844700): epidermal growth factor receptor [K04361; EC 2.7.10.1]
- 114853312: melanoma receptor tyrosine-protein kinase-like [K04361; EC 2.7.10.1]
- erbb2 (114846056): receptor tyrosine-protein kinase erbB-2 [K05083; EC 2.7.10.1]
- fgfr1b (114866928): fibroblast growth factor receptor 1b [K04362; EC 2.7.10.1]
- fgfr1a (114861756): fibroblast growth factor receptor 1-A isoform X1 [K04362; EC 2.7.10.1]
- fer (114867121): tyrosine-protein kinase Fer isoform X1 [K08889; EC 2.7.10.2]
- fyna (114849057): tyrosine-protein kinase fyna [K05703; EC 2.7.10.2]
- fynb (114849390): tyrosine-protein kinase fynb isoform X1 [K05703; EC 2.7.10.2]
- yes1 (114844103): tyrosine-protein kinase yes [K05705; EC 2.7.10.2]
- 114854215: tyrosine-protein kinase yes-like [K05705; EC 2.7.10.2]
- mapk3 (114860359): mitogen-activated protein kinase 3 [K04371; EC 2.7.11.24]
- mapk1 (114861888): mitogen-activated protein kinase 1 isoform X1 [K04371; EC 2.7.11.24]
- snai2 (114845120): zinc finger protein SNAI2 [K05706]
- snai1b (114858883): snail family zinc finger 1b [K05707]
- snai1a (114856249): snail family zinc finger 1a [K05707]
- tgfbr1b (114853302): TGF-beta receptor type-1b isoform X1 [K04674; EC 2.7.11.30]
- 114865692: TGF-beta receptor type-2-like [K04388; EC 2.7.11.30]
- tgfbr2l (114846902): TGF-beta receptor type-2 isoform X1 [K04388; EC 2.7.11.30]
- smad3a (114852068): mothers against decapentaplegic homolog 3a [K23605]
- smad3b (114857452): mothers against decapentaplegic homolog 3b [K23605]
- 114842818: mothers against decapentaplegic homolog 4 [K04501]
- smad10a (114865467): mothers against decapentaplegic homolog 4 isoform X1 [K04501]
- smad4a (114866478): mothers against decapentaplegic homolog 4a [K04501]
- 114862819: mothers against decapentaplegic homolog 4 [K04501]
- ep300a (114846151): histone acetyltransferase p300 isoform X1 [K04498; EC 2.3.1.48]
- ep300b (114860119): histone acetyltransferase p300 isoform X1 [K04498; EC 2.3.1.48]
- crebbpb (114861050): CREB binding protein b isoform X1 [K04498; EC 2.3.1.48]
- crebbpa (114851074): CREB-binding protein isoform X1 [K04498; EC 2.3.1.48]
- 114848301: mitogen-activated protein kinase kinase kinase 7-like [K04427; EC 2.7.11.25]
- map3k7 (114849393): mitogen-activated protein kinase kinase kinase 7 isoform X1 [K04427; EC 2.7.11.25]
- 114860083: serine/threonine-protein kinase NLK2-like [K04468; EC 2.7.11.24]
- nlk2 (114867506): serine/threonine-protein kinase NLK isoform X1 [K04468; EC 2.7.11.24]
- 114860653: LOW QUALITY PROTEIN: serine/threonine-protein kinase NLK2-like [K04468; EC 2.7.11.24]
- cdh5 (114870637): cadherin-5 [K06533]
- heg1 (114847012): protein HEG [K24472]
- krit1 (114866235): krev interaction trapped protein 1 [K17705]
- ccm2 (114849272): cerebral cavernous malformations protein 2 homolog isoform X1 [K26416]
- 114867861: programmed cell death protein 10-like isoform X1 [K18269]
- pdcd10b (114848965): programmed cell death protein 10-B [K18269]
- smurf2 (114860165): E3 ubiquitin-protein ligase SMURF2 [K04678; EC 2.3.2.26]
- smurf1 (114860169): E3 ubiquitin-protein ligase SMURF1 isoform X1 [K04678; EC 2.3.2.26]
- 114861380: E3 ubiquitin-protein ligase SMURF2-like isoform X1 [K04678; EC 2.3.2.26]
- rap1aa (114858554): RAP1A, member of RAS oncogene family a [K04353]
- 114855366: ras-related protein Rap-1A-like [K04353]
- 114862548: ras-related protein Rap-1b isoform X2 [K07836]
- rasip1 (114842898): ras-interacting protein 1 isoform X1 [K26417]
- radil (114858421): ras-associating and dilute domain-containing protein isoform X1 [K26418]
- radil2a (114860699): ras-associating and dilute domain-containing protein-like [K26418]
- 114846327: ras-associating and dilute domain-containing protein-like [K26418]
- 114844692: rho GTPase-activating protein 29-like isoform X1 [K20644]
- arhgap29a (114854053): rho GTPase-activating protein 29 isoform X1 [K20644]
- rock1 (114844307): rho-associated protein kinase 1 isoform X1 [K04514; EC 2.7.11.39]
- rock2a (114848338): rho-associated protein kinase 2 isoform X1 [K17388; EC 2.7.11.39]
- 114849611: rho-associated protein kinase 1-like isoform X2 [K17388; EC 2.7.11.39]
- myl2b (114862013): myosin, light chain 2b, regulatory, cardiac, slow [K10351]
- myl2a (114856279): myosin regulatory light chain 2, ventricular/cardiac muscle isoform [K10351]
- 114867390: LOW QUALITY PROTEIN: myosin light chain 5-like [K12753]
- myl7 (114861736): myosin regulatory light chain 2, atrial isoform [K12754]
- myl9b (114856293): myosin regulatory light polypeptide 9b [K12755]
- myl12.2 (114844925): myosin, light chain 12, genome duplicate 2 [K12757]
- 114853635: myosin regulatory light chain 2, smooth muscle minor isoform [K12757]
- mylpfb (114846099): myosin regulatory light chain 2, skeletal muscle [K12758]
- mylpfa (114860965): myosin regulatory light chain 2, skeletal muscle [K12758]

This pathway is Adherens junction - Betta splendens (Siamese fighting fish).
KEGG pathway bspl04520
Class: Cellular Processes > Cellular community - eukaryotes

Cell-cell adherens junctions (AJs), the most common type of intercellular adhesions, are important for maintaining tissue architecture and cell polarity and can limit cell movement and proliferation. At AJs, E-cadherin serves as an essential cell adhesion molecules (CAMs). The cytoplasmic tail binds beta-catenin, which in turn binds alpha-catenin. Alpha-catenin is associated with F-actin bundles directly and indirectly. The integrity of the cadherin-catenin complex is negatively regulated by phosphorylation of beta-catenin by receptor tyrosine kinases (RTKs) and cytoplasmic tyrosine kinases (Fer, Fyn, Yes, and Src), which leads to dissociation of the cadherin-catenin complex. Integrity of this complex is positively regulated by beta -catenin phosphorylation by casein kinase II, and dephosphorylation by protein tyrosine phosphatases. Changes in the phosphorylation state of beta-catenin affect cell-cell adhesion, cell migration and the level of signaling beta-catenin. Wnt signaling acts as a positive regulator of beta-catenin by inhibiting beta-catenin degradation, which stabilizes beta-catenin, and causes its accumulation. Cadherin may acts as a negative regulator of signaling beta-catenin as it binds beta-catenin at the cell surface and thereby sequesters it from the nucleus. Nectins also function as CAMs at AJs, but are more highly concentrated at AJs than E-cadherin. Nectins transduce signals through Cdc42 and Rac, which reorganize the actin cytoskeleton, regulate the formation of AJs, and strengthen cell-cell adhesion.

## Related pathways
- MAPK signaling pathway; Cytokine-cytokine receptor interaction; Wnt signaling pathway; TGF-beta signaling pathway; Tight junction; Regulation of actin cytoskeleton
